AMP biosynthesis via salvage pathway in Rheinheimera riviphila

Class: Purine metabolism. Proteins placed by automatic annotation (unreviewed entries).

Sub-pathway: AMP from ADP
Step 1 of 1: adenylate kinase (EC 2.7.4.3). Genes: adk (EOE67_05555, A0A437R195)
  AMP + ATP = 2 ADP [RHEA:12973]

Sub-pathway: AMP from adenine
Step 1 of 1: adenine phosphoribosyltransferase (EC 2.4.2.7). Genes: apt (EOE67_05530, A0A437R178)
  AMP + diphosphate = 5-phospho-alpha-D-ribose 1-diphosphate + adenine [RHEA:16609]
